Amino acid metabolism > degradation > proline > delta-1-pyrroline-5-carboxylate dehydrogenase
Asparagus officinalis, MapMan bin assignment (PLAZA 5.0)

Identifier: 4.2.3.2
Parent bin: Amino acid metabolism > degradation > proline

Genes assigned to this bin (5):
evm.TU.AsparagusV1_05.1448.V1.1 evm.TU.AsparagusV1_06.1842.V1.1 evm.TU.AsparagusV1_08.555.V1.1 evm.TU.AsparagusV1_Unassigned.1210.V1.1 evm.TU.AsparagusV1_Unassigned.1211.V1.1
